Alanine, aspartate and glutamate metabolism - Nitrosospira lacus
KEGG pathway nlc00250
Organism: Nitrosospira lacus (Prokaryotes > Bacteria > Betaproteobacteria > Nitrosospira)
Genes are placed on KEGG's reference pathway by orthology. The organism may not use every step.
Class: Metabolism > Amino acid metabolism

[Reactions]
Succinate semialdehyde => Succinate. Succinate semialdehyde + NAD+ + H2O <=> Succinate + NADH + H+ (R00713, EC 1.2.1.16). Catalysed by succinate-semialdehyde dehydrogenase / glutarate-semialdehyde dehydrogenase: EBAPG3_000615.
Succinate semialdehyde => Succinate. Succinate semialdehyde + NADP+ + H2O <=> Succinate + NADPH + H+ (R00714, EC 1.2.1.16, 1.2.1.79). Catalysed by succinate-semialdehyde dehydrogenase / glutarate-semialdehyde dehydrogenase: EBAPG3_000615.
L-Glutamate <=> Ammonia + 2-Oxoglutarate. L-Glutamate + NADP+ + H2O <=> 2-Oxoglutarate + Ammonia + NADPH + H+ (R00248, EC 1.4.1.4). Catalysed by glutamate dehydrogenase (NADP+): EBAPG3_000610.
L-Glutamate => L-Glutamine. ATP + L-Glutamate + Ammonia <=> ADP + Orthophosphate + L-Glutamine (R00253, EC 6.3.1.2). Catalysed by glutamine synthetase: glnA (EBAPG3_014620).
L-Glutamine => Ammonia + L-Glutamate. L-Glutamine + H2O <=> L-Glutamate + Ammonia (R00256, EC 6.3.5.5). Catalysed by carbamoyl-phosphate synthase large subunit: carB (EBAPG3_004400); carbamoyl-phosphate synthase small subunit: EBAPG3_004395.
L-Glutamine => Carbamoyl phosphate. 2 ATP + L-Glutamine + HCO3- + H2O <=> 2 ADP + Orthophosphate + L-Glutamate + Carbamoyl phosphate (R00575, EC 6.3.5.5). Catalysed by carbamoyl-phosphate synthase large subunit: carB; carbamoyl-phosphate synthase small subunit: EBAPG3_004395.
L-Glutamine => D-Glucosamine 6-phosphate. L-Glutamine + D-Fructose 6-phosphate <=> L-Glutamate + D-Glucosamine 6-phosphate (R00768, EC 2.6.1.16). Catalysed by glutamine---fructose-6-phosphate transaminase (isomerizing): glmS (EBAPG3_001170).
L-Glutamine => 5-Phosphoribosylamine. 5-Phosphoribosylamine + Diphosphate + L-Glutamate <=> L-Glutamine + 5-Phospho-alpha-D-ribose 1-diphosphate + H2O (R01072, EC 2.4.2.14). Catalysed by amidophosphoribosyltransferase: EBAPG3_007200.
(S)-1-Pyrroline-5-carboxylate <=> L-Glutamate. (S)-1-Pyrroline-5-carboxylate + NAD+ + 2 H2O <=> L-Glutamate + NADH + H+ (R00707, EC 1.2.1.88). Catalysed by RHH-type transcriptional regulator, proline utilization regulon repressor / proline dehydrogenase / delta 1-pyrroline-5-carboxylate dehydrogenase: putA (EBAPG3_013725).
(S)-1-Pyrroline-5-carboxylate <=> L-Glutamate. (S)-1-Pyrroline-5-carboxylate + NADP+ + 2 H2O <=> L-Glutamate + NADPH + H+ (R00708, EC 1.2.1.88). Catalysed by RHH-type transcriptional regulator, proline utilization regulon repressor / proline dehydrogenase / delta 1-pyrroline-5-carboxylate dehydrogenase: putA.
L-Alanine <=> Pyruvate. L-Alanine + 2-Oxoglutarate <=> Pyruvate + L-Glutamate (R00258, EC 2.6.1.2). Catalysed by alanine-synthesizing transaminase: EBAPG3_007375.
Pyruvate => L-Alanine. L-Alanine + NAD+ + H2O <=> Pyruvate + Ammonia + NADH + H+ (R00396, EC 1.4.1.1). Catalysed by alanine dehydrogenase: ald (EBAPG3_012210).
L-Alanine => Pyruvate. L-Alanine + Glyoxylate <=> Pyruvate + Glycine (R00369, EC 2.6.1.44). Catalysed by alanine-glyoxylate transaminase / serine-glyoxylate transaminase / serine-pyruvate transaminase: EBAPG3_003685.
L-Aspartate <=> Oxaloacetate. L-Aspartate + 2-Oxoglutarate <=> Oxaloacetate + L-Glutamate (R00355, EC 2.6.1.1). Catalysed by aspartate aminotransferase: EBAPG3_009925.
L-Aspartate => Oxaloacetate. L-Aspartate + H2O + Oxygen <=> Oxaloacetate + Ammonia + Hydrogen peroxide (R00357, EC 1.4.3.16). Catalysed by L-aspartate oxidase: EBAPG3_011520.
L-Asparagine => L-Aspartate. L-Asparagine + H2O <=> L-Aspartate + Ammonia (R00485, EC 3.5.1.1). Catalysed by L-asparaginase / beta-aspartyl-peptidase: EBAPG3_013765.
L-Aspartate <=> L-Asparagine. ATP + L-Aspartate + L-Glutamine + H2O <=> AMP + Diphosphate + L-Asparagine + L-Glutamate (R00578, EC 6.3.5.4). Catalysed by asparagine synthase (glutamine-hydrolysing): EBAPG3_003085, EBAPG3_001035, EBAPG3_010885.
L-Aspartate => N6-(1,2-Dicarboxyethyl)-AMP. GTP + IMP + L-Aspartate <=> GDP + Orthophosphate + N6-(1,2-Dicarboxyethyl)-AMP (R01135, EC 6.3.4.4). Catalysed by adenylosuccinate synthase: EBAPG3_004235.
N6-(1,2-Dicarboxyethyl)-AMP => Fumarate. N6-(1,2-Dicarboxyethyl)-AMP <=> Fumarate + AMP (R01083, EC 4.3.2.2). Catalysed by adenylosuccinate lyase: EBAPG3_014325.
L-Aspartate => N-Carbamoyl-L-aspartate. Carbamoyl phosphate + L-Aspartate <=> Orthophosphate + N-Carbamoyl-L-aspartate (R01397, EC 2.1.3.2). Catalysed by aspartate carbamoyltransferase catalytic subunit: EBAPG3_000745.
L-Aspartate => N-(L-Arginino)succinate. ATP + L-Citrulline + L-Aspartate <=> AMP + Diphosphate + N-(L-Arginino)succinate (R01954, EC 6.3.4.5). Catalysed by argininosuccinate synthase: EBAPG3_012760.
N-(L-Arginino)succinate => Fumarate. N-(L-Arginino)succinate <=> Fumarate + L-Arginine (R01086, EC 4.3.2.1). Catalysed by argininosuccinate lyase: argH (EBAPG3_000015).
